# Carbon fixation in photosynthetic organisms - Pseudomonas mediterranea
KEGG pathway pmed00710
Organism: Pseudomonas mediterranea (Prokaryotes > Bacteria > other Gammaproteobacteria > Pseudomonas)
The steps and any description are KEGG's general ones. This genome's genes are matched to them by orthology.
Class: Metabolism > Energy metabolism

## Reductive pentose phosphate cycle (Calvin cycle) (module M00165, partly present)
1. CO2 + D-Ribulose 1,5-bisphosphate => 3-Phospho-D-glycerate. Reaction R00024. No gene is listed for this step.
2. 3-Phospho-D-glycerate => 3-Phospho-D-glyceroyl phosphate. ATP + 3-Phospho-D-glycerate <=> ADP + 3-Phospho-D-glyceroyl phosphate (R01512, EC 2.7.2.3). Catalysed by phosphoglycerate kinase: pgk (E3Z27_26325).
3. 3-Phospho-D-glyceroyl phosphate => D-Glyceraldehyde 3-phosphate. D-Glyceraldehyde 3-phosphate + Orthophosphate + NAD+ <=> 3-Phospho-D-glyceroyl phosphate + NADH + H+ (R01061, EC 1.2.1.12). Catalysed by glyceraldehyde 3-phosphate dehydrogenase (phosphorylating): gap (E3Z27_06390), E3Z27_09365.
4. D-Glyceraldehyde 3-phosphate <=> Glycerone phosphate (R01015, EC 5.3.1.1). Catalysed by triosephosphate isomerase (TIM): E3Z27_03815.
5. D-Glyceraldehyde 3-phosphate + Glycerone phosphate => D-Fructose 1,6-bisphosphate. D-Fructose 1,6-bisphosphate <=> Glycerone phosphate + D-Glyceraldehyde 3-phosphate (R01068, EC 4.1.2.13). Catalysed by fructose-bisphosphate aldolase, class II: fba (E3Z27_26310).
6. D-Fructose 1,6-bisphosphate => D-Fructose 6-phosphate. D-Fructose 1,6-bisphosphate + H2O <=> D-Fructose 6-phosphate + Orthophosphate (R00762, EC 3.1.3.11). Catalysed by fructose-1,6-bisphosphatase I: E3Z27_01770.
7. D-Fructose 6-phosphate + D-Glyceraldehyde 3-phosphate => D-Erythrose 4-phosphate + D-Xylulose 5-phosphate. Reaction R01067. No gene is listed for this step.
8. D-Erythrose 4-phosphate + Glycerone phosphate => Sedoheptulose 1,7-bisphosphate. Sedoheptulose 1,7-bisphosphate <=> Glycerone phosphate + D-Erythrose 4-phosphate (R01829, EC 4.1.2.13). Catalysed by fructose-bisphosphate aldolase, class II: fba.
9. From the product of step 7: D-Erythrose 4-phosphate + D-Fructose 6-phosphate => Sedoheptulose 7-phosphate + D-Glyceraldehyde 3-phosphate. Sedoheptulose 7-phosphate + D-Glyceraldehyde 3-phosphate <=> D-Erythrose 4-phosphate + D-Fructose 6-phosphate (R08575, EC 2.2.1.2). Catalysed by transaldolase: tal (E3Z27_09455).
10. From the product of step 8: Sedoheptulose 1,7-bisphosphate => Sedoheptulose 7-phosphate. Reaction R01845. No gene is listed for this step.
11. Sedoheptulose 7-phosphate + D-Glyceraldehyde 3-phosphate => D-Ribose 5-phosphate + D-Xylulose 5-phosphate. Reaction R01641. No gene is listed for this step.
12. D-Ribose 5-phosphate <=> D-Ribulose 5-phosphate (R01056, EC 5.3.1.6). Catalysed by ribose 5-phosphate isomerase A: rpiA (E3Z27_01170).
13. From the product of step 11: D-Xylulose 5-phosphate => D-Ribulose 5-phosphate. D-Ribulose 5-phosphate <=> D-Xylulose 5-phosphate (R01529, EC 5.1.3.1). Catalysed by ribulose-phosphate 3-epimerase: E3Z27_25635.
14. D-Ribulose 5-phosphate => D-Ribulose 1,5-bisphosphate. Reaction R01523. No gene is listed for this step.

## C4-dicarboxylic acid cycle, phosphoenolpyruvate carboxykinase type (module M00170, partly present)
1. Phosphoenolpyruvate => Oxaloacetate. Orthophosphate + Oxaloacetate <=> H2O + Phosphoenolpyruvate + CO2 (R00345, EC 4.1.1.31). Catalysed by phosphoenolpyruvate carboxylase: E3Z27_05410.
2. Oxaloacetate <=> L-Aspartate. Reaction R00355. No gene is listed for this step.
3. L-Aspartate <=> Oxaloacetate. Reaction R00355. No gene is listed for this step.
4. Oxaloacetate => Phosphoenolpyruvate. ATP + Oxaloacetate <=> ADP + Phosphoenolpyruvate + CO2 (R00341, EC 4.1.1.49). Catalysed by phosphoenolpyruvate carboxykinase (ATP): E3Z27_01365.

## Further reactions
* (S)-Malate <=> Pyruvate + CO2. (S)-Malate + NADP+ <=> Pyruvate + CO2 + NADPH + H+ (R00216, EC 1.1.1.40). Catalysed by malate dehydrogenase (oxaloacetate-decarboxylating)(NADP+): E3Z27_02020.
